L-threonine biosynthesis in Marinifilum flexuosum

Class: Amino-acid biosynthesis. Proteins placed by automatic annotation (unreviewed entries).

Sub-pathway: L-threonine from L-aspartate
Step 1 of 5: aspartate kinase (EC 2.7.2.4). Genes: BXY64_3996 (A0A419WKM3), BXY64_4001 (A0A419WKN0), BXY64_2212 (A0A419X3D6)
  L-aspartate + ATP = 4-phospho-L-aspartate + ADP [RHEA:23776]
Step 1 of 5: aspartate kinase (EC 2.7.2.4); homoserine dehydrogenase (EC 1.1.1.3). Genes: BXY64_1499 (A0A419X9N2)
  L-aspartate + ATP = 4-phospho-L-aspartate + ADP [RHEA:23776]
  L-homoserine + NAD(+) = L-aspartate 4-semialdehyde + NADH + H(+) [RHEA:15757]
  L-homoserine + NADP(+) = L-aspartate 4-semialdehyde + NADPH + H(+) [RHEA:15761]
Step 2 of 5: aspartate-semialdehyde dehydrogenase (EC 1.2.1.11). Genes: asd (BXY64_0380, A0A419X741)
  L-aspartate 4-semialdehyde + phosphate + NADP(+) = 4-phospho-L-aspartate + NADPH + H(+) [RHEA:24284]
Step 3 of 5: homoserine dehydrogenase (EC 1.1.1.3). Genes: BXY64_3997 (A0A419WKM4)
  L-homoserine + NADP(+) = L-aspartate 4-semialdehyde + NADPH + H(+) [RHEA:15761]
Step 4 of 5: homoserine kinase (EC 2.7.1.39). Genes: thrB (BXY64_1500, A0A419X9T3)
  L-homoserine + ATP = O-phospho-L-homoserine + ADP + H(+) [RHEA:13985]
Step 5 of 5: threonine synthase (EC 4.2.3.1). Genes: BXY64_1501 (A0A419XA08)
  O-phospho-L-homoserine + H2O = L-threonine + phosphate [RHEA:10840]
